Multi-process regulation > Programmed Cell Death (PCD) system > vacuole-mediated cell death
Selaginella moellendorffii, MapMan bin assignment (PLAZA 5.0)

Identifier: 27.2.4
Parent bin: Multi-process regulation > Programmed Cell Death (PCD) system
Child terms with annotated genes: Multi-process regulation > Programmed Cell Death (PCD) system > vacuole-mediated cell death > cysteine proteinase (VPE) (2); Multi-process regulation > Programmed Cell Death (PCD) system > vacuole-mediated cell death > metacaspase-like regulator (MCP1) (1); Multi-process regulation > Programmed Cell Death (PCD) system > vacuole-mediated cell death > metacaspase-like regulator (MCP2) (2)

Multi-process regulation > Programmed Cell Death (PCD) system > vacuole-mediated cell death > cysteine proteinase (VPE) (2):
SMO334G0013, SMO367G1233

Multi-process regulation > Programmed Cell Death (PCD) system > vacuole-mediated cell death > metacaspase-like regulator (MCP1) (1):
SMO174G0190

Multi-process regulation > Programmed Cell Death (PCD) system > vacuole-mediated cell death > metacaspase-like regulator (MCP2) (2):
- SMO115G0231
- SMO166G0054
